EMBL GEMs Lactobacillus parafarraginis DSM 18390 JCM 14109: Pyrimidine metabolism
Organism: Lactobacillus parafarraginis DSM 18390 JCM 14109
4 reactions and 2 genes.
The model file names no subsystems; reactions are grouped by the subsystem or pathway that their identifiers have in BiGG, VMH, KEGG or MetaCyc, so a group may be only a fragment of its pathway.

1. DCMP deaminase (DCMPDA), EC 3.5.4.12
   DCMP + H+ + H2O ⇌ DUMP + Ammonium  (cytosol)
   Genes: WP_008211155.1

2. Pyrimidine-nucleoside phosphorylase (cytosine) (PYNP1), EC 2.4.2.2
   Cytosine + Alpha-D-Ribose 1-phosphate → Cytidine + Phosphate  (cytosol)

3. ITP:cytidine 5'-phosphotransferase (ITCY), EC 2.7.1.48
   Cytidine + ITP → CMP + H+ + IDP  (cytosol)
   Genes: WP_008211621.1

4. Uridine kinase (ITP:Uridine) (URIK3), EC 2.7.1.48
   ITP + Uridine → H+ + IDP + UMP  (cytosol)
   Genes: WP_008211621.1